TRIUR3_32699 targets (part 3 of 4)
Triticum urartu, PlantRegMap

Method: promoter scan with the factor's binding motif, no further support

Genes with the motif in their promoter, continued:
TRIUR3_16043, TRIUR3_16045, TRIUR3_16049, TRIUR3_16050, TRIUR3_16051, TRIUR3_16053, TRIUR3_16059, TRIUR3_16060, TRIUR3_16062, TRIUR3_16071, TRIUR3_16082, TRIUR3_16083, TRIUR3_16086, TRIUR3_16097, TRIUR3_16098, TRIUR3_16113, TRIUR3_16114, TRIUR3_16117, TRIUR3_16118, TRIUR3_16141, TRIUR3_16146, TRIUR3_16155, TRIUR3_16157, TRIUR3_16162, TRIUR3_16170,
TRIUR3_16174, TRIUR3_16175, TRIUR3_16180, TRIUR3_16189, TRIUR3_16193, TRIUR3_16194, TRIUR3_16203, TRIUR3_16210, TRIUR3_16211, TRIUR3_16221, TRIUR3_16222, TRIUR3_16224, TRIUR3_16225, TRIUR3_16228, TRIUR3_16231, TRIUR3_16233, TRIUR3_16239, TRIUR3_16241, TRIUR3_16246, TRIUR3_16249, TRIUR3_16259, TRIUR3_16264, TRIUR3_16292, TRIUR3_16296, TRIUR3_16302,
TRIUR3_16307, TRIUR3_16308, TRIUR3_16328, TRIUR3_16338, TRIUR3_16339, TRIUR3_16343, TRIUR3_16345, TRIUR3_16347, TRIUR3_16355, TRIUR3_16361, TRIUR3_16379, TRIUR3_16383, TRIUR3_16392, TRIUR3_16401, TRIUR3_16404, TRIUR3_16409, TRIUR3_16410, TRIUR3_16422, TRIUR3_16423, TRIUR3_16424, TRIUR3_16425, TRIUR3_16436, TRIUR3_16438, TRIUR3_16439, TRIUR3_16446,
TRIUR3_16455, TRIUR3_16456, TRIUR3_16458, TRIUR3_16461, TRIUR3_16464, TRIUR3_16467, TRIUR3_16471, TRIUR3_16473, TRIUR3_16476, TRIUR3_16479, TRIUR3_16482, TRIUR3_16487, TRIUR3_16491, TRIUR3_16502, TRIUR3_16508, TRIUR3_16510, TRIUR3_16513, TRIUR3_16516, TRIUR3_16525, TRIUR3_16527, TRIUR3_16534, TRIUR3_16538, TRIUR3_16539, TRIUR3_16550, TRIUR3_16560,
TRIUR3_16565, TRIUR3_16572, TRIUR3_16577, TRIUR3_16583, TRIUR3_16592, TRIUR3_16607, TRIUR3_16609, TRIUR3_16611, TRIUR3_16612, TRIUR3_16613, TRIUR3_16617, TRIUR3_16621, TRIUR3_16622, TRIUR3_16623, TRIUR3_16625, TRIUR3_16633, TRIUR3_16634, TRIUR3_16636, TRIUR3_16649, TRIUR3_16659, TRIUR3_16664, TRIUR3_16670, TRIUR3_16677, TRIUR3_16680, TRIUR3_16688,
TRIUR3_16689, TRIUR3_16702, TRIUR3_16705, TRIUR3_16710, TRIUR3_16713, TRIUR3_16719, TRIUR3_16721, TRIUR3_16724, TRIUR3_16729, TRIUR3_16738, TRIUR3_16742, TRIUR3_16743, TRIUR3_16745, TRIUR3_16748, TRIUR3_16749, TRIUR3_16765, TRIUR3_16771, TRIUR3_16774, TRIUR3_16776, TRIUR3_16777, TRIUR3_16783, TRIUR3_16785, TRIUR3_16788, TRIUR3_16790, TRIUR3_16794,
TRIUR3_16802, TRIUR3_16805, TRIUR3_16814, TRIUR3_16828, TRIUR3_16829, TRIUR3_16831, TRIUR3_16837, TRIUR3_16843, TRIUR3_16848, TRIUR3_16852, TRIUR3_16858, TRIUR3_16860, TRIUR3_16863, TRIUR3_16864, TRIUR3_16871, TRIUR3_16873, TRIUR3_16876, TRIUR3_16882, TRIUR3_16892, TRIUR3_16893, TRIUR3_16894, TRIUR3_16896, TRIUR3_16904, TRIUR3_16906, TRIUR3_16911,
TRIUR3_16917, TRIUR3_16919, TRIUR3_16922, TRIUR3_16926, TRIUR3_16930, TRIUR3_16935, TRIUR3_16942, TRIUR3_16946, TRIUR3_16948, TRIUR3_16950, TRIUR3_16954, TRIUR3_16956, TRIUR3_16964, TRIUR3_16978, TRIUR3_16979, TRIUR3_16981, TRIUR3_16985, TRIUR3_16989, TRIUR3_16991, TRIUR3_16994, TRIUR3_16997, TRIUR3_16998, TRIUR3_17007, TRIUR3_17008, TRIUR3_17010,
TRIUR3_17011, TRIUR3_17018, TRIUR3_17028, TRIUR3_17031, TRIUR3_17033, TRIUR3_17052, TRIUR3_17053, TRIUR3_17054, TRIUR3_17055, TRIUR3_17056, TRIUR3_17059, TRIUR3_17061, TRIUR3_17072, TRIUR3_17077, TRIUR3_17078, TRIUR3_17079, TRIUR3_17081, TRIUR3_17083, TRIUR3_17089, TRIUR3_17090, TRIUR3_17091, TRIUR3_17099, TRIUR3_17103, TRIUR3_17109, TRIUR3_17116,
TRIUR3_17122, TRIUR3_17135, TRIUR3_17137, TRIUR3_17138, TRIUR3_17155, TRIUR3_17156, TRIUR3_17158, TRIUR3_17159, TRIUR3_17169, TRIUR3_17174, TRIUR3_17186, TRIUR3_17188, TRIUR3_17192, TRIUR3_17193, TRIUR3_17204, TRIUR3_17208, TRIUR3_17215, TRIUR3_17218, TRIUR3_17220, TRIUR3_17228, TRIUR3_17242, TRIUR3_17252, TRIUR3_17262, TRIUR3_17264, TRIUR3_17269,
TRIUR3_17285, TRIUR3_17292, TRIUR3_17293, TRIUR3_17294, TRIUR3_17295, TRIUR3_17299, TRIUR3_17301, TRIUR3_17306, TRIUR3_17319, TRIUR3_17321, TRIUR3_17329, TRIUR3_17334, TRIUR3_17339, TRIUR3_17340, TRIUR3_17342, TRIUR3_17351, TRIUR3_17359, TRIUR3_17368, TRIUR3_17372, TRIUR3_17373, TRIUR3_17377, TRIUR3_17381, TRIUR3_17389, TRIUR3_17395, TRIUR3_17400,
TRIUR3_17406, TRIUR3_17407, TRIUR3_17408, TRIUR3_17409, TRIUR3_17425, TRIUR3_17426, TRIUR3_17431, TRIUR3_17432, TRIUR3_17437, TRIUR3_17439, TRIUR3_17444, TRIUR3_17451, TRIUR3_17459, TRIUR3_17463, TRIUR3_17468, TRIUR3_17470, TRIUR3_17473, TRIUR3_17476, TRIUR3_17480, TRIUR3_17482, TRIUR3_17490, TRIUR3_17492, TRIUR3_17499, TRIUR3_17502, TRIUR3_17510,
TRIUR3_17519, TRIUR3_17526, TRIUR3_17527, TRIUR3_17529, TRIUR3_17533, TRIUR3_17534, TRIUR3_17543, TRIUR3_17545, TRIUR3_17546, TRIUR3_17564, TRIUR3_17565, TRIUR3_17568, TRIUR3_17571, TRIUR3_17578, TRIUR3_17584, TRIUR3_17585, TRIUR3_17587, TRIUR3_17590, TRIUR3_17596, TRIUR3_17599, TRIUR3_17601, TRIUR3_17607, TRIUR3_17611, TRIUR3_17620, TRIUR3_17621,
TRIUR3_17622, TRIUR3_17647, TRIUR3_17651, TRIUR3_17660, TRIUR3_17673, TRIUR3_17680, TRIUR3_17686, TRIUR3_17692, TRIUR3_17696, TRIUR3_17699, TRIUR3_17701, TRIUR3_17702, TRIUR3_17703, TRIUR3_17705, TRIUR3_17706, TRIUR3_17708, TRIUR3_17715, TRIUR3_17726, TRIUR3_17735, TRIUR3_17745, TRIUR3_17750, TRIUR3_17757, TRIUR3_17760, TRIUR3_17763, TRIUR3_17767,
TRIUR3_17768, TRIUR3_17773, TRIUR3_17782, TRIUR3_17786, TRIUR3_17796, TRIUR3_17799, TRIUR3_17807, TRIUR3_17808, TRIUR3_17810, TRIUR3_17811, TRIUR3_17821, TRIUR3_17822, TRIUR3_17828, TRIUR3_17843, TRIUR3_17845, TRIUR3_17862, TRIUR3_17865, TRIUR3_17873, TRIUR3_17874, TRIUR3_17881, TRIUR3_17884, TRIUR3_17888, TRIUR3_17889, TRIUR3_17890, TRIUR3_17896,
TRIUR3_17905, TRIUR3_17908, TRIUR3_17910, TRIUR3_17913, TRIUR3_17919, TRIUR3_17923, TRIUR3_17924, TRIUR3_17925, TRIUR3_17927, TRIUR3_17931, TRIUR3_17933, TRIUR3_17934, TRIUR3_17935, TRIUR3_17941, TRIUR3_17945, TRIUR3_17947, TRIUR3_17950, TRIUR3_17963, TRIUR3_17965, TRIUR3_17967, TRIUR3_17972, TRIUR3_17977, TRIUR3_17978, TRIUR3_17981, TRIUR3_17982,
TRIUR3_17991, TRIUR3_17993, TRIUR3_17994, TRIUR3_17997, TRIUR3_17999, TRIUR3_18002, TRIUR3_18007, TRIUR3_18008, TRIUR3_18011, TRIUR3_18012, TRIUR3_18018, TRIUR3_18020, TRIUR3_18034, TRIUR3_18041, TRIUR3_18054, TRIUR3_18058, TRIUR3_18077, TRIUR3_18096, TRIUR3_18101, TRIUR3_18104, TRIUR3_18105, TRIUR3_18129, TRIUR3_18131, TRIUR3_18135, TRIUR3_18137,
TRIUR3_18148, TRIUR3_18149, TRIUR3_18157, TRIUR3_18159, TRIUR3_18160, TRIUR3_18161, TRIUR3_18164, TRIUR3_18166, TRIUR3_18167, TRIUR3_18177, TRIUR3_18178, TRIUR3_18187, TRIUR3_18189, TRIUR3_18194, TRIUR3_18197, TRIUR3_18204, TRIUR3_18208, TRIUR3_18212, TRIUR3_18213, TRIUR3_18214, TRIUR3_18215, TRIUR3_18216, TRIUR3_18217, TRIUR3_18218, TRIUR3_18224,
TRIUR3_18226, TRIUR3_18227, TRIUR3_18231, TRIUR3_18233, TRIUR3_18247, TRIUR3_18251, TRIUR3_18252, TRIUR3_18260, TRIUR3_18261, TRIUR3_18268, TRIUR3_18271, TRIUR3_18273, TRIUR3_18276, TRIUR3_18299, TRIUR3_18300, TRIUR3_18304, TRIUR3_18305, TRIUR3_18308, TRIUR3_18312, TRIUR3_18325, TRIUR3_18326, TRIUR3_18328, TRIUR3_18342, TRIUR3_18343, TRIUR3_18344,
TRIUR3_18347, TRIUR3_18348, TRIUR3_18349, TRIUR3_18350, TRIUR3_18352, TRIUR3_18353, TRIUR3_18354, TRIUR3_18356, TRIUR3_18364, TRIUR3_18366, TRIUR3_18368, TRIUR3_18372, TRIUR3_18382, TRIUR3_18384, TRIUR3_18404, TRIUR3_18405, TRIUR3_18409, TRIUR3_18418, TRIUR3_18423, TRIUR3_18426, TRIUR3_18434, TRIUR3_18436, TRIUR3_18441, TRIUR3_18444, TRIUR3_18452,
TRIUR3_18453, TRIUR3_18459, TRIUR3_18467, TRIUR3_18468, TRIUR3_18469, TRIUR3_18472, TRIUR3_18474, TRIUR3_18481, TRIUR3_18484, TRIUR3_18492, TRIUR3_18493, TRIUR3_18494, TRIUR3_18499, TRIUR3_18503, TRIUR3_18507, TRIUR3_18510, TRIUR3_18515, TRIUR3_18529, TRIUR3_18532, TRIUR3_18534, TRIUR3_18538, TRIUR3_18544, TRIUR3_18549, TRIUR3_18556, TRIUR3_18558,
TRIUR3_18559, TRIUR3_18565, TRIUR3_18575, TRIUR3_18581, TRIUR3_18590, TRIUR3_18591, TRIUR3_18593, TRIUR3_18594, TRIUR3_18595, TRIUR3_18596, TRIUR3_18599, TRIUR3_18602, TRIUR3_18624, TRIUR3_18629, TRIUR3_18631, TRIUR3_18636, TRIUR3_18649, TRIUR3_18650, TRIUR3_18652, TRIUR3_18660, TRIUR3_18665, TRIUR3_18671, TRIUR3_18673, TRIUR3_18674, TRIUR3_18682,
TRIUR3_18686, TRIUR3_18695, TRIUR3_18707, TRIUR3_18709, TRIUR3_18712, TRIUR3_18713, TRIUR3_18718, TRIUR3_18721, TRIUR3_18722, TRIUR3_18725, TRIUR3_18728, TRIUR3_18729, TRIUR3_18730, TRIUR3_18732, TRIUR3_18734, TRIUR3_18737, TRIUR3_18747, TRIUR3_18750, TRIUR3_18757, TRIUR3_18759, TRIUR3_18766, TRIUR3_18767, TRIUR3_18770, TRIUR3_18775, TRIUR3_18776,
TRIUR3_18777, TRIUR3_18781, TRIUR3_18782, TRIUR3_18783, TRIUR3_18799, TRIUR3_18821, TRIUR3_18823, TRIUR3_18827, TRIUR3_18829, TRIUR3_18841, TRIUR3_18842, TRIUR3_18855, TRIUR3_18861, TRIUR3_18867, TRIUR3_18868, TRIUR3_18869, TRIUR3_18870, TRIUR3_18875, TRIUR3_18883, TRIUR3_18890, TRIUR3_18893, TRIUR3_18897, TRIUR3_18898, TRIUR3_18903, TRIUR3_18906,
TRIUR3_18917, TRIUR3_18930, TRIUR3_18932, TRIUR3_18936, TRIUR3_18940, TRIUR3_18941, TRIUR3_18942, TRIUR3_18945, TRIUR3_18946, TRIUR3_18949, TRIUR3_18953, TRIUR3_18954, TRIUR3_18955, TRIUR3_18956, TRIUR3_18964, TRIUR3_18969, TRIUR3_18972, TRIUR3_18987, TRIUR3_18988, TRIUR3_18990, TRIUR3_18991, TRIUR3_18994, TRIUR3_18998, TRIUR3_19001, TRIUR3_19003,
TRIUR3_19015, TRIUR3_19019, TRIUR3_19024, TRIUR3_19039, TRIUR3_19042, TRIUR3_19044, TRIUR3_19054, TRIUR3_19056, TRIUR3_19060, TRIUR3_19063, TRIUR3_19066, TRIUR3_19069, TRIUR3_19075, TRIUR3_19077, TRIUR3_19082, TRIUR3_19087, TRIUR3_19091, TRIUR3_19098, TRIUR3_19108, TRIUR3_19113, TRIUR3_19114, TRIUR3_19115, TRIUR3_19119, TRIUR3_19124, TRIUR3_19144,
TRIUR3_19145, TRIUR3_19149, TRIUR3_19152, TRIUR3_19154, TRIUR3_19157, TRIUR3_19163, TRIUR3_19164, TRIUR3_19167, TRIUR3_19171, TRIUR3_19172, TRIUR3_19173, TRIUR3_19174, TRIUR3_19176, TRIUR3_19179, TRIUR3_19180, TRIUR3_19192, TRIUR3_19193, TRIUR3_19198, TRIUR3_19201, TRIUR3_19205, TRIUR3_19214, TRIUR3_19224, TRIUR3_19227, TRIUR3_19230, TRIUR3_19233,
TRIUR3_19238, TRIUR3_19240, TRIUR3_19250, TRIUR3_19252, TRIUR3_19253, TRIUR3_19254, TRIUR3_19255, TRIUR3_19265, TRIUR3_19266, TRIUR3_19270, TRIUR3_19271, TRIUR3_19273, TRIUR3_19278, TRIUR3_19280, TRIUR3_19282, TRIUR3_19284, TRIUR3_19287, TRIUR3_19300, TRIUR3_19304, TRIUR3_19305, TRIUR3_19317, TRIUR3_19319, TRIUR3_19321, TRIUR3_19324, TRIUR3_19326,
TRIUR3_19328, TRIUR3_19331, TRIUR3_19337, TRIUR3_19343, TRIUR3_19353, TRIUR3_19357, TRIUR3_19366, TRIUR3_19367, TRIUR3_19368, TRIUR3_19373, TRIUR3_19377, TRIUR3_19380, TRIUR3_19383, TRIUR3_19386, TRIUR3_19391, TRIUR3_19397, TRIUR3_19398, TRIUR3_19399, TRIUR3_19407, TRIUR3_19408, TRIUR3_19412, TRIUR3_19432, TRIUR3_19435, TRIUR3_19442, TRIUR3_19447,
TRIUR3_19449, TRIUR3_19454, TRIUR3_19458, TRIUR3_19459, TRIUR3_19460, TRIUR3_19461, TRIUR3_19464, TRIUR3_19466, TRIUR3_19469, TRIUR3_19474, TRIUR3_19478, TRIUR3_19485, TRIUR3_19489, TRIUR3_19492, TRIUR3_19497, TRIUR3_19498, TRIUR3_19504, TRIUR3_19505, TRIUR3_19506, TRIUR3_19508, TRIUR3_19511, TRIUR3_19517, TRIUR3_19520, TRIUR3_19523, TRIUR3_19526,
TRIUR3_19528, TRIUR3_19537, TRIUR3_19540, TRIUR3_19541, TRIUR3_19554, TRIUR3_19555, TRIUR3_19564, TRIUR3_19575, TRIUR3_19579, TRIUR3_19587, TRIUR3_19589, TRIUR3_19592, TRIUR3_19597, TRIUR3_19604, TRIUR3_19608, TRIUR3_19622, TRIUR3_19623, TRIUR3_19625, TRIUR3_19627, TRIUR3_19631, TRIUR3_19636, TRIUR3_19639, TRIUR3_19652, TRIUR3_19653, TRIUR3_19662,
TRIUR3_19674, TRIUR3_19676, TRIUR3_19677, TRIUR3_19683, TRIUR3_19688, TRIUR3_19697, TRIUR3_19698, TRIUR3_19699, TRIUR3_19701, TRIUR3_19716, TRIUR3_19724, TRIUR3_19726, TRIUR3_19739, TRIUR3_19744, TRIUR3_19747, TRIUR3_19748, TRIUR3_19752, TRIUR3_19753, TRIUR3_19761, TRIUR3_19763, TRIUR3_19764, TRIUR3_19768, TRIUR3_19771, TRIUR3_19775, TRIUR3_19787,
TRIUR3_19789, TRIUR3_19795, TRIUR3_19801, TRIUR3_19807, TRIUR3_19808, TRIUR3_19812, TRIUR3_19827, TRIUR3_19828, TRIUR3_19833, TRIUR3_19848, TRIUR3_19849, TRIUR3_19854, TRIUR3_19857, TRIUR3_19864, TRIUR3_19872, TRIUR3_19877, TRIUR3_19884, TRIUR3_19885, TRIUR3_19895, TRIUR3_19896, TRIUR3_19898, TRIUR3_19905, TRIUR3_19917, TRIUR3_19922, TRIUR3_19923,
TRIUR3_19925, TRIUR3_19940, TRIUR3_19943, TRIUR3_19951, TRIUR3_19952, TRIUR3_19958, TRIUR3_19961, TRIUR3_19962, TRIUR3_19963, TRIUR3_19964, TRIUR3_19966, TRIUR3_19968, TRIUR3_19982, TRIUR3_19983, TRIUR3_19995, TRIUR3_20008, TRIUR3_20009, TRIUR3_20023, TRIUR3_20030, TRIUR3_20034, TRIUR3_20036, TRIUR3_20038, TRIUR3_20042, TRIUR3_20044, TRIUR3_20045,
TRIUR3_20048, TRIUR3_20055, TRIUR3_20056, TRIUR3_20059, TRIUR3_20060, TRIUR3_20062, TRIUR3_20073, TRIUR3_20076, TRIUR3_20078, TRIUR3_20080, TRIUR3_20092, TRIUR3_20098, TRIUR3_20108, TRIUR3_20109, TRIUR3_20110, TRIUR3_20111, TRIUR3_20116, TRIUR3_20134, TRIUR3_20141, TRIUR3_20142, TRIUR3_20144, TRIUR3_20145, TRIUR3_20160, TRIUR3_20162, TRIUR3_20166,
TRIUR3_20170, TRIUR3_20184, TRIUR3_20190, TRIUR3_20191, TRIUR3_20198, TRIUR3_20203, TRIUR3_20204, TRIUR3_20211, TRIUR3_20221, TRIUR3_20232, TRIUR3_20245, TRIUR3_20247, TRIUR3_20248, TRIUR3_20253, TRIUR3_20254, TRIUR3_20255, TRIUR3_20260, TRIUR3_20265, TRIUR3_20283, TRIUR3_20289, TRIUR3_20292, TRIUR3_20308, TRIUR3_20309, TRIUR3_20310, TRIUR3_20316,
TRIUR3_20321, TRIUR3_20326, TRIUR3_20330, TRIUR3_20337, TRIUR3_20345, TRIUR3_20346, TRIUR3_20352, TRIUR3_20353, TRIUR3_20356, TRIUR3_20358, TRIUR3_20360, TRIUR3_20376, TRIUR3_20377, TRIUR3_20381, TRIUR3_20397, TRIUR3_20401, TRIUR3_20403, TRIUR3_20404, TRIUR3_20407, TRIUR3_20411, TRIUR3_20414, TRIUR3_20415, TRIUR3_20416, TRIUR3_20422, TRIUR3_20423,
TRIUR3_20428, TRIUR3_20432, TRIUR3_20435, TRIUR3_20437, TRIUR3_20448, TRIUR3_20453, TRIUR3_20460, TRIUR3_20464, TRIUR3_20466, TRIUR3_20469, TRIUR3_20482, TRIUR3_20490, TRIUR3_20496, TRIUR3_20500, TRIUR3_20505, TRIUR3_20506, TRIUR3_20507, TRIUR3_20511, TRIUR3_20518, TRIUR3_20520, TRIUR3_20521, TRIUR3_20524, TRIUR3_20528, TRIUR3_20535, TRIUR3_20541,
TRIUR3_20544, TRIUR3_20550, TRIUR3_20560, TRIUR3_20568, TRIUR3_20570, TRIUR3_20589, TRIUR3_20593, TRIUR3_20595, TRIUR3_20597, TRIUR3_20599, TRIUR3_20600, TRIUR3_20603, TRIUR3_20604, TRIUR3_20606, TRIUR3_20614, TRIUR3_20618, TRIUR3_20620, TRIUR3_20621, TRIUR3_20623, TRIUR3_20628, TRIUR3_20631, TRIUR3_20634, TRIUR3_20635, TRIUR3_20638, TRIUR3_20642,
TRIUR3_20644, TRIUR3_20647, TRIUR3_20648, TRIUR3_20653, TRIUR3_20657, TRIUR3_20668, TRIUR3_20671, TRIUR3_20676, TRIUR3_20678, TRIUR3_20680, TRIUR3_20684, TRIUR3_20699, TRIUR3_20701, TRIUR3_20704, TRIUR3_20707, TRIUR3_20709, TRIUR3_20710, TRIUR3_20713, TRIUR3_20715, TRIUR3_20724, TRIUR3_20727, TRIUR3_20735, TRIUR3_20736, TRIUR3_20739, TRIUR3_20740,
TRIUR3_20746, TRIUR3_20749, TRIUR3_20751, TRIUR3_20753, TRIUR3_20754, TRIUR3_20759, TRIUR3_20763, TRIUR3_20768, TRIUR3_20772, TRIUR3_20773, TRIUR3_20774, TRIUR3_20776, TRIUR3_20777, TRIUR3_20779, TRIUR3_20780, TRIUR3_20781, TRIUR3_20784, TRIUR3_20789, TRIUR3_20792, TRIUR3_20801, TRIUR3_20806, TRIUR3_20812, TRIUR3_20815, TRIUR3_20818, TRIUR3_20821,
TRIUR3_20830, TRIUR3_20843, TRIUR3_20848, TRIUR3_20859, TRIUR3_20860, TRIUR3_20861, TRIUR3_20863, TRIUR3_20866, TRIUR3_20872, TRIUR3_20891, TRIUR3_20902, TRIUR3_20903, TRIUR3_20907, TRIUR3_20908, TRIUR3_20909, TRIUR3_20911, TRIUR3_20934, TRIUR3_20935, TRIUR3_20939, TRIUR3_20944, TRIUR3_20948, TRIUR3_20954, TRIUR3_20956, TRIUR3_20964, TRIUR3_20967,
TRIUR3_20973, TRIUR3_20978, TRIUR3_20981, TRIUR3_20986, TRIUR3_20991, TRIUR3_20995, TRIUR3_21007, TRIUR3_21027, TRIUR3_21029, TRIUR3_21036, TRIUR3_21047, TRIUR3_21048, TRIUR3_21054, TRIUR3_21058, TRIUR3_21063, TRIUR3_21066, TRIUR3_21067, TRIUR3_21090, TRIUR3_21099, TRIUR3_21100, TRIUR3_21105, TRIUR3_21109, TRIUR3_21111, TRIUR3_21118, TRIUR3_21121,
TRIUR3_21123, TRIUR3_21131, TRIUR3_21136, TRIUR3_21137, TRIUR3_21143, TRIUR3_21153, TRIUR3_21156, TRIUR3_21160, TRIUR3_21162, TRIUR3_21165, TRIUR3_21169, TRIUR3_21172, TRIUR3_21173, TRIUR3_21186, TRIUR3_21196, TRIUR3_21198, TRIUR3_21201, TRIUR3_21205, TRIUR3_21210, TRIUR3_21230, TRIUR3_21237, TRIUR3_21251, TRIUR3_21258, TRIUR3_21264, TRIUR3_21273,
TRIUR3_21276, TRIUR3_21288, TRIUR3_21289, TRIUR3_21299, TRIUR3_21304, TRIUR3_21311, TRIUR3_21317, TRIUR3_21318, TRIUR3_21323, TRIUR3_21330, TRIUR3_21334, TRIUR3_21340, TRIUR3_21348, TRIUR3_21353, TRIUR3_21354, TRIUR3_21360, TRIUR3_21365, TRIUR3_21368, TRIUR3_21369, TRIUR3_21374, TRIUR3_21380, TRIUR3_21383, TRIUR3_21390, TRIUR3_21394, TRIUR3_21400,
TRIUR3_21405, TRIUR3_21409, TRIUR3_21412, TRIUR3_21413, TRIUR3_21416, TRIUR3_21418, TRIUR3_21428, TRIUR3_21443, TRIUR3_21444, TRIUR3_21447, TRIUR3_21450, TRIUR3_21451, TRIUR3_21452, TRIUR3_21464, TRIUR3_21465, TRIUR3_21466, TRIUR3_21468, TRIUR3_21472, TRIUR3_21477, TRIUR3_21480, TRIUR3_21484, TRIUR3_21500, TRIUR3_21501, TRIUR3_21503, TRIUR3_21504,
TRIUR3_21505, TRIUR3_21507, TRIUR3_21525, TRIUR3_21526, TRIUR3_21527, TRIUR3_21539, TRIUR3_21548, TRIUR3_21549, TRIUR3_21552, TRIUR3_21556, TRIUR3_21559, TRIUR3_21563, TRIUR3_21569, TRIUR3_21575, TRIUR3_21576, TRIUR3_21588, TRIUR3_21591, TRIUR3_21592, TRIUR3_21595, TRIUR3_21602, TRIUR3_21605, TRIUR3_21609, TRIUR3_21616, TRIUR3_21618, TRIUR3_21635,
TRIUR3_21639, TRIUR3_21641, TRIUR3_21648, TRIUR3_21651, TRIUR3_21659, TRIUR3_21663, TRIUR3_21671, TRIUR3_21691, TRIUR3_21697, TRIUR3_21702, TRIUR3_21705, TRIUR3_21722, TRIUR3_21728, TRIUR3_21729, TRIUR3_21744, TRIUR3_21745, TRIUR3_21747, TRIUR3_21752, TRIUR3_21754, TRIUR3_21755, TRIUR3_21760, TRIUR3_21761, TRIUR3_21762, TRIUR3_21771, TRIUR3_21774,
TRIUR3_21776, TRIUR3_21783, TRIUR3_21785, TRIUR3_21794, TRIUR3_21801, TRIUR3_21802, TRIUR3_21805, TRIUR3_21808, TRIUR3_21819, TRIUR3_21820, TRIUR3_21832, TRIUR3_21841, TRIUR3_21843, TRIUR3_21846, TRIUR3_21847, TRIUR3_21851, TRIUR3_21857, TRIUR3_21865, TRIUR3_21867, TRIUR3_21875, TRIUR3_21878, TRIUR3_21879, TRIUR3_21893, TRIUR3_21903, TRIUR3_21910,
TRIUR3_21916, TRIUR3_21918, TRIUR3_21920, TRIUR3_21936, TRIUR3_21937, TRIUR3_21948, TRIUR3_21951, TRIUR3_21958, TRIUR3_21961, TRIUR3_21962, TRIUR3_21974, TRIUR3_21980, TRIUR3_21983, TRIUR3_21986, TRIUR3_21995, TRIUR3_22000, TRIUR3_22001, TRIUR3_22003, TRIUR3_22005, TRIUR3_22009, TRIUR3_22014, TRIUR3_22015, TRIUR3_22021, TRIUR3_22026, TRIUR3_22042,
TRIUR3_22053, TRIUR3_22058, TRIUR3_22059, TRIUR3_22060, TRIUR3_22065, TRIUR3_22075, TRIUR3_22094, TRIUR3_22100, TRIUR3_22102, TRIUR3_22103, TRIUR3_22110, TRIUR3_22116, TRIUR3_22118, TRIUR3_22120, TRIUR3_22121, TRIUR3_22132, TRIUR3_22134, TRIUR3_22135, TRIUR3_22140, TRIUR3_22145, TRIUR3_22148, TRIUR3_22155, TRIUR3_22156, TRIUR3_22165, TRIUR3_22166,
TRIUR3_22167, TRIUR3_22171, TRIUR3_22177, TRIUR3_22185, TRIUR3_22188, TRIUR3_22194, TRIUR3_22209, TRIUR3_22211, TRIUR3_22232, TRIUR3_22234, TRIUR3_22258, TRIUR3_22263, TRIUR3_22266, TRIUR3_22271, TRIUR3_22272, TRIUR3_22273, TRIUR3_22275, TRIUR3_22279, TRIUR3_22281, TRIUR3_22282, TRIUR3_22287, TRIUR3_22305, TRIUR3_22307, TRIUR3_22309, TRIUR3_22318,
TRIUR3_22323, TRIUR3_22328, TRIUR3_22330, TRIUR3_22333, TRIUR3_22336, TRIUR3_22338, TRIUR3_22339, TRIUR3_22340, TRIUR3_22350, TRIUR3_22358, TRIUR3_22367, TRIUR3_22373, TRIUR3_22375, TRIUR3_22388, TRIUR3_22396, TRIUR3_22400, TRIUR3_22403, TRIUR3_22407, TRIUR3_22410, TRIUR3_22412, TRIUR3_22414, TRIUR3_22419, TRIUR3_22422, TRIUR3_22427, TRIUR3_22428,
TRIUR3_22429, TRIUR3_22437, TRIUR3_22442, TRIUR3_22452, TRIUR3_22457, TRIUR3_22464, TRIUR3_22466, TRIUR3_22468, TRIUR3_22479, TRIUR3_22487, TRIUR3_22494, TRIUR3_22502, TRIUR3_22508, TRIUR3_22516, TRIUR3_22519, TRIUR3_22520, TRIUR3_22524, TRIUR3_22525, TRIUR3_22532, TRIUR3_22554, TRIUR3_22558, TRIUR3_22560, TRIUR3_22570, TRIUR3_22571, TRIUR3_22572,
TRIUR3_22576, TRIUR3_22588, TRIUR3_22592, TRIUR3_22594, TRIUR3_22606, TRIUR3_22612, TRIUR3_22620, TRIUR3_22642, TRIUR3_22643, TRIUR3_22651, TRIUR3_22652, TRIUR3_22663, TRIUR3_22670, TRIUR3_22672, TRIUR3_22679, TRIUR3_22685, TRIUR3_22687, TRIUR3_22690, TRIUR3_22691, TRIUR3_22693, TRIUR3_22698, TRIUR3_22700, TRIUR3_22701, TRIUR3_22706, TRIUR3_22711,
TRIUR3_22713, TRIUR3_22718, TRIUR3_22719, TRIUR3_22722, TRIUR3_22723, TRIUR3_22727, TRIUR3_22732, TRIUR3_22733, TRIUR3_22735, TRIUR3_22737, TRIUR3_22738, TRIUR3_22742, TRIUR3_22744, TRIUR3_22755, TRIUR3_22758, TRIUR3_22760, TRIUR3_22762, TRIUR3_22767, TRIUR3_22775, TRIUR3_22787, TRIUR3_22796, TRIUR3_22797, TRIUR3_22801, TRIUR3_22812, TRIUR3_22815,
TRIUR3_22820, TRIUR3_22834, TRIUR3_22838, TRIUR3_22849, TRIUR3_22850, TRIUR3_22854, TRIUR3_22856, TRIUR3_22857, TRIUR3_22869, TRIUR3_22871, TRIUR3_22872, TRIUR3_22874, TRIUR3_22876, TRIUR3_22885, TRIUR3_22896, TRIUR3_22900, TRIUR3_22912, TRIUR3_22913, TRIUR3_22918, TRIUR3_22921, TRIUR3_22931, TRIUR3_22932, TRIUR3_22954, TRIUR3_22962, TRIUR3_22971,
TRIUR3_22973, TRIUR3_22974, TRIUR3_22975, TRIUR3_22976, TRIUR3_22982, TRIUR3_22983, TRIUR3_22984, TRIUR3_22989, TRIUR3_23004, TRIUR3_23005, TRIUR3_23013, TRIUR3_23017, TRIUR3_23019, TRIUR3_23023, TRIUR3_23024, TRIUR3_23030, TRIUR3_23048, TRIUR3_23051, TRIUR3_23055, TRIUR3_23060, TRIUR3_23063, TRIUR3_23080, TRIUR3_23083, TRIUR3_23094, TRIUR3_23099,
TRIUR3_23108, TRIUR3_23110, TRIUR3_23114, TRIUR3_23115, TRIUR3_23118, TRIUR3_23129, TRIUR3_23138, TRIUR3_23140, TRIUR3_23142, TRIUR3_23146, TRIUR3_23149, TRIUR3_23154, TRIUR3_23157, TRIUR3_23159, TRIUR3_23173, TRIUR3_23174, TRIUR3_23176, TRIUR3_23179, TRIUR3_23181, TRIUR3_23183, TRIUR3_23193, TRIUR3_23194, TRIUR3_23202, TRIUR3_23205, TRIUR3_23206,
TRIUR3_23210, TRIUR3_23225, TRIUR3_23227, TRIUR3_23231, TRIUR3_23233, TRIUR3_23234, TRIUR3_23240, TRIUR3_23251, TRIUR3_23258, TRIUR3_23263, TRIUR3_23270, TRIUR3_23276, TRIUR3_23278, TRIUR3_23280, TRIUR3_23281, TRIUR3_23282, TRIUR3_23297, TRIUR3_23302, TRIUR3_23305, TRIUR3_23319, TRIUR3_23328, TRIUR3_23331, TRIUR3_23334, TRIUR3_23336, TRIUR3_23338,
TRIUR3_23341, TRIUR3_23343, TRIUR3_23348, TRIUR3_23354, TRIUR3_23363, TRIUR3_23366, TRIUR3_23374, TRIUR3_23379, TRIUR3_23380, TRIUR3_23381, TRIUR3_23394, TRIUR3_23398, TRIUR3_23399, TRIUR3_23402, TRIUR3_23403, TRIUR3_23405, TRIUR3_23408, TRIUR3_23410, TRIUR3_23412, TRIUR3_23413, TRIUR3_23417, TRIUR3_23418, TRIUR3_23419, TRIUR3_23422, TRIUR3_23426,
TRIUR3_23427, TRIUR3_23430, TRIUR3_23434, TRIUR3_23435, TRIUR3_23439, TRIUR3_23441, TRIUR3_23444, TRIUR3_23449, TRIUR3_23461, TRIUR3_23470, TRIUR3_23473, TRIUR3_23478, TRIUR3_23483, TRIUR3_23488, TRIUR3_23492, TRIUR3_23494, TRIUR3_23498, TRIUR3_23504, TRIUR3_23507, TRIUR3_23509, TRIUR3_23521, TRIUR3_23523, TRIUR3_23529, TRIUR3_23536, TRIUR3_23537,
TRIUR3_23542, TRIUR3_23545, TRIUR3_23569, TRIUR3_23572, TRIUR3_23573, TRIUR3_23580, TRIUR3_23592, TRIUR3_23596, TRIUR3_23603, TRIUR3_23611, TRIUR3_23622, TRIUR3_23636, TRIUR3_23638, TRIUR3_23643, TRIUR3_23648, TRIUR3_23666, TRIUR3_23668, TRIUR3_23669, TRIUR3_23670, TRIUR3_23675, TRIUR3_23685, TRIUR3_23692, TRIUR3_23693, TRIUR3_23694, TRIUR3_23697,
TRIUR3_23698, TRIUR3_23699, TRIUR3_23707, TRIUR3_23712, TRIUR3_23714, TRIUR3_23719, TRIUR3_23720, TRIUR3_23723, TRIUR3_23728, TRIUR3_23734, TRIUR3_23739, TRIUR3_23742, TRIUR3_23743, TRIUR3_23746, TRIUR3_23755, TRIUR3_23757, TRIUR3_23761, TRIUR3_23765, TRIUR3_23773, TRIUR3_23777, TRIUR3_23779, TRIUR3_23781, TRIUR3_23790, TRIUR3_23791, TRIUR3_23799,
TRIUR3_23800, TRIUR3_23806, TRIUR3_23807, TRIUR3_23808, TRIUR3_23811, TRIUR3_23814, TRIUR3_23820, TRIUR3_23821, TRIUR3_23827, TRIUR3_23833, TRIUR3_23837, TRIUR3_23843, TRIUR3_23844, TRIUR3_23849, TRIUR3_23858, TRIUR3_23863, TRIUR3_23866, TRIUR3_23868, TRIUR3_23869, TRIUR3_23872, TRIUR3_23880, TRIUR3_23889, TRIUR3_23900, TRIUR3_23906, TRIUR3_23907,
TRIUR3_23909, TRIUR3_23910, TRIUR3_23911, TRIUR3_23916, TRIUR3_23917, TRIUR3_23921, TRIUR3_23923, TRIUR3_23935, TRIUR3_23940, TRIUR3_23941, TRIUR3_23943, TRIUR3_23949, TRIUR3_23950, TRIUR3_23962, TRIUR3_23967, TRIUR3_23976, TRIUR3_23977, TRIUR3_23978, TRIUR3_23983, TRIUR3_23990, TRIUR3_23992, TRIUR3_24002, TRIUR3_24012, TRIUR3_24020, TRIUR3_24037,
TRIUR3_24039, TRIUR3_24041, TRIUR3_24061, TRIUR3_24069, TRIUR3_24073, TRIUR3_24074, TRIUR3_24078, TRIUR3_24080, TRIUR3_24083, TRIUR3_24087, TRIUR3_24099, TRIUR3_24103, TRIUR3_24108, TRIUR3_24114, TRIUR3_24117, TRIUR3_24121, TRIUR3_24123, TRIUR3_24136, TRIUR3_24137, TRIUR3_24141, TRIUR3_24147, TRIUR3_24158, TRIUR3_24170, TRIUR3_24171, TRIUR3_24175,
TRIUR3_24178, TRIUR3_24180, TRIUR3_24196, TRIUR3_24197, TRIUR3_24203, TRIUR3_24208, TRIUR3_24212, TRIUR3_24216, TRIUR3_24223, TRIUR3_24230, TRIUR3_24237, TRIUR3_24238, TRIUR3_24241, TRIUR3_24242, TRIUR3_24246, TRIUR3_24248, TRIUR3_24250, TRIUR3_24252, TRIUR3_24254, TRIUR3_24265, TRIUR3_24270, TRIUR3_24271, TRIUR3_24275, TRIUR3_24280, TRIUR3_24293,
TRIUR3_24296, TRIUR3_24299, TRIUR3_24303, TRIUR3_24304, TRIUR3_24307, TRIUR3_24324, TRIUR3_24325, TRIUR3_24335, TRIUR3_24342, TRIUR3_24348, TRIUR3_24350, TRIUR3_24370, TRIUR3_24372, TRIUR3_24374, TRIUR3_24379, TRIUR3_24383, TRIUR3_24384, TRIUR3_24388, TRIUR3_24389, TRIUR3_24393, TRIUR3_24395, TRIUR3_24407, TRIUR3_24409, TRIUR3_24420, TRIUR3_24424,
TRIUR3_24430, TRIUR3_24432, TRIUR3_24433, TRIUR3_24442, TRIUR3_24453, TRIUR3_24454, TRIUR3_24456, TRIUR3_24457, TRIUR3_24463, TRIUR3_24470, TRIUR3_24472, TRIUR3_24475, TRIUR3_24489, TRIUR3_24490, TRIUR3_24491, TRIUR3_24494, TRIUR3_24498, TRIUR3_24505, TRIUR3_24507, TRIUR3_24508, TRIUR3_24510, TRIUR3_24518, TRIUR3_24519, TRIUR3_24520, TRIUR3_24521,
TRIUR3_24523, TRIUR3_24530, TRIUR3_24531, TRIUR3_24533, TRIUR3_24535, TRIUR3_24536, TRIUR3_24538, TRIUR3_24539, TRIUR3_24542, TRIUR3_24543, TRIUR3_24544, TRIUR3_24548, TRIUR3_24550, TRIUR3_24556, TRIUR3_24557, TRIUR3_24558, TRIUR3_24561, TRIUR3_24562, TRIUR3_24564, TRIUR3_24571, TRIUR3_24578, TRIUR3_24579, TRIUR3_24584, TRIUR3_24587, TRIUR3_24590,
TRIUR3_24605, TRIUR3_24610, TRIUR3_24611, TRIUR3_24616, TRIUR3_24625, TRIUR3_24631, TRIUR3_24633, TRIUR3_24634, TRIUR3_24641, TRIUR3_24650, TRIUR3_24653, TRIUR3_24654, TRIUR3_24655, TRIUR3_24670, TRIUR3_24671, TRIUR3_24678, TRIUR3_24679, TRIUR3_24680, TRIUR3_24681, TRIUR3_24689, TRIUR3_24690, TRIUR3_24691, TRIUR3_24697, TRIUR3_24700, TRIUR3_24706,
TRIUR3_24712, TRIUR3_24721, TRIUR3_24724, TRIUR3_24726, TRIUR3_24727, TRIUR3_24733, TRIUR3_24740, TRIUR3_24746, TRIUR3_24754, TRIUR3_24762, TRIUR3_24765, TRIUR3_24766, TRIUR3_24769, TRIUR3_24770, TRIUR3_24773, TRIUR3_24780, TRIUR3_24788, TRIUR3_24790, TRIUR3_24791, TRIUR3_24808, TRIUR3_24812, TRIUR3_24834, TRIUR3_24843, TRIUR3_24844, TRIUR3_24851,
TRIUR3_24861, TRIUR3_24869, TRIUR3_24880, TRIUR3_24884, TRIUR3_24885, TRIUR3_24892, TRIUR3_24903, TRIUR3_24906, TRIUR3_24908, TRIUR3_24910, TRIUR3_24912, TRIUR3_24915, TRIUR3_24923, TRIUR3_24940, TRIUR3_24945, TRIUR3_24949, TRIUR3_24954, TRIUR3_24957, TRIUR3_24960, TRIUR3_24965, TRIUR3_24968, TRIUR3_24977, TRIUR3_24982, TRIUR3_24985, TRIUR3_24986,
TRIUR3_24989, TRIUR3_24992, TRIUR3_24993, TRIUR3_25012, TRIUR3_25013, TRIUR3_25015, TRIUR3_25024, TRIUR3_25027, TRIUR3_25029, TRIUR3_25030, TRIUR3_25042, TRIUR3_25043, TRIUR3_25049, TRIUR3_25053, TRIUR3_25054, TRIUR3_25055, TRIUR3_25056, TRIUR3_25057, TRIUR3_25058, TRIUR3_25059, TRIUR3_25064, TRIUR3_25070, TRIUR3_25071, TRIUR3_25082, TRIUR3_25094,
TRIUR3_25110, TRIUR3_25115, TRIUR3_25135, TRIUR3_25147, TRIUR3_25149, TRIUR3_25151, TRIUR3_25164, TRIUR3_25170, TRIUR3_25172, TRIUR3_25176, TRIUR3_25186, TRIUR3_25188, TRIUR3_25193, TRIUR3_25195, TRIUR3_25204, TRIUR3_25205, TRIUR3_25206, TRIUR3_25220, TRIUR3_25221, TRIUR3_25228, TRIUR3_25229, TRIUR3_25232, TRIUR3_25238, TRIUR3_25244, TRIUR3_25246,
TRIUR3_25254, TRIUR3_25255, TRIUR3_25266, TRIUR3_25271, TRIUR3_25286, TRIUR3_25287, TRIUR3_25289, TRIUR3_25308, TRIUR3_25311, TRIUR3_25312, TRIUR3_25320, TRIUR3_25322, TRIUR3_25323, TRIUR3_25332, TRIUR3_25336, TRIUR3_25344, TRIUR3_25345, TRIUR3_25349, TRIUR3_25352, TRIUR3_25353, TRIUR3_25356, TRIUR3_25358, TRIUR3_25361, TRIUR3_25362, TRIUR3_25365,
TRIUR3_25389, TRIUR3_25391, TRIUR3_25397, TRIUR3_25402, TRIUR3_25413, TRIUR3_25416, TRIUR3_25419, TRIUR3_25422, TRIUR3_25423, TRIUR3_25425, TRIUR3_25433, TRIUR3_25434, TRIUR3_25435, TRIUR3_25436, TRIUR3_25442, TRIUR3_25456, TRIUR3_25458, TRIUR3_25469, TRIUR3_25472, TRIUR3_25478, TRIUR3_25482, TRIUR3_25492, TRIUR3_25494, TRIUR3_25498, TRIUR3_25506,
TRIUR3_25507, TRIUR3_25520, TRIUR3_25521, TRIUR3_25536, TRIUR3_25538, TRIUR3_25541, TRIUR3_25547, TRIUR3_25550, TRIUR3_25551, TRIUR3_25564, TRIUR3_25571, TRIUR3_25574, TRIUR3_25576, TRIUR3_25585, TRIUR3_25592, TRIUR3_25598, TRIUR3_25599, TRIUR3_25602, TRIUR3_25604, TRIUR3_25605, TRIUR3_25607, TRIUR3_25610, TRIUR3_25616, TRIUR3_25621, TRIUR3_25623
